CDP-diacylglycerol biosynthesis in Izhakiella capsodis

Class: Phospholipid metabolism. Proteins placed by automatic annotation (unreviewed entries).

Sub-pathway: CDP-diacylglycerol from sn-glycerol 3-phosphate
Step 1 of 3: glycerol-3-phosphate 1-O-acyltransferase (EC 2.3.1.15). Genes: plsB (SAMN05216516_103290, A0A1I4X5C9)
  sn-glycerol 3-phosphate + an acyl-CoA = a 1-acyl-sn-glycero-3-phosphate + CoA [RHEA:15325]
Step 2 of 3: 1-acylglycerol-3-phosphate O-acyltransferase (EC 2.3.1.51). Genes: SAMN05216516_102145 (A0A1I4VXF6)
  a 1-acyl-sn-glycero-3-phosphate + an acyl-CoA = a 1,2-diacyl-sn-glycero-3-phosphate + CoA [RHEA:19709]
Step 3 of 3: phosphatidate cytidylyltransferase (EC 2.7.7.41). Genes: SAMN05216516_10324 (A0A1I4WRF0)
  a 1,2-diacyl-sn-glycero-3-phosphate + CTP + H(+) = a CDP-1,2-diacyl-sn-glycerol + diphosphate [RHEA:16229]
